FMN biosynthesis in Aphanothece sacrum FPU1

Class: Cofactor biosynthesis. Proteins placed by automatic annotation (unreviewed entries).

Sub-pathway: FMN from riboflavin (ATP route)
Step 1 of 1: riboflavin kinase (EC 2.7.1.26); FAD synthase (EC 2.7.7.2). Genes: AsFPU1_2702 (A0A401IJD7)
  riboflavin + ATP = FMN + ADP + H(+) [RHEA:14357]
  FMN + ATP + H(+) = FAD + diphosphate [RHEA:17237]
